Pathway: Thiamine metabolism - Stygiolobus azoricus
KEGG pathway sazo00730
Organism: Stygiolobus azoricus (Prokaryotes > Archaea > Thermoproteota > Stygiolobus)
The steps and any description are KEGG's general ones. This genome's genes are matched to them by orthology.
Class: Metabolism > Metabolism of cofactors and vitamins

Thiamine biosynthesis, archaea, AIR (+ NAD+) => TMP/TPP (module M00896, complete in this genome)
1) Glycine + NAD+ => ADP-5-ethyl-4-methylthiazole-2-carboxylate. NAD+ + Glycine + Hydrogen sulfide <=> Nicotinamide + ADP-5-ethyl-4-methylthiazole-2-carboxylate + 3 H2O (R12026, EC 2.4.2.59). Catalysed by sulfide-dependent adenosine diphosphate thiazole synthase: D1868_02625.
2) ADP-5-ethyl-4-methylthiazole-2-carboxylate => 2-(2-Carboxy-4-methylthiazol-5-yl)ethyl phosphate. Reaction R10711. No gene is listed for this step.
3) New starting compound: Aminoimidazole ribotide => 4-Amino-2-methyl-5-(phosphooxymethyl)pyrimidine. Aminoimidazole ribotide + S-Adenosyl-L-methionine <=> 4-Amino-2-methyl-5-(phosphooxymethyl)pyrimidine + 5'-Deoxyadenosine + L-Methionine + Formate + CO (R03472, EC 4.1.99.17). Catalysed by phosphomethylpyrimidine synthase: thiC (D1868_10100).
4) 4-Amino-2-methyl-5-(phosphooxymethyl)pyrimidine => 4-Amino-5-hydroxymethyl-2-methylpyrimidine diphosphate. ATP + 4-Amino-2-methyl-5-(phosphooxymethyl)pyrimidine <=> ADP + 4-Amino-5-hydroxymethyl-2-methylpyrimidine diphosphate (R04509, EC 2.7.4.7). Catalysed by hydroxymethylpyrimidine kinase / phosphomethylpyrimidine kinase / thiamine-phosphate diphosphorylase: thiD (D1868_10230).
5) 4-Amino-5-hydroxymethyl-2-methylpyrimidine diphosphate + 2-(2-Carboxy-4-methylthiazol-5-yl)ethyl phosphate => Thiamin monophosphate. 4-Amino-5-hydroxymethyl-2-methylpyrimidine diphosphate + 2-(2-Carboxy-4-methylthiazol-5-yl)ethyl phosphate <=> Thiamin monophosphate + Diphosphate + CO2 (R10712, EC 2.5.1.3). Catalysed by hydroxymethylpyrimidine kinase / phosphomethylpyrimidine kinase / thiamine-phosphate diphosphorylase: thiD; thiamine-phosphate diphosphorylase: D1868_08915.
6) Thiamin monophosphate => Thiamin diphosphate. ATP + Thiamin monophosphate <=> ADP + Thiamin diphosphate (R00617, EC 2.7.4.16). Catalysed by thiamine-monophosphate kinase: D1868_01765.

Thiamine salvage pathway, HMP/HET => TMP (module M00899, partly present)
1) 5-(2-Hydroxyethyl)-4-methylthiazole => 4-Methyl-5-(2-phosphooxyethyl)thiazole. Reaction R04448. No gene is listed for this step.
2) New starting compound: 4-Amino-5-hydroxymethyl-2-methylpyrimidine => 4-Amino-2-methyl-5-(phosphooxymethyl)pyrimidine. ATP + 4-Amino-5-hydroxymethyl-2-methylpyrimidine <=> ADP + 4-Amino-2-methyl-5-(phosphooxymethyl)pyrimidine (R03471, EC 2.7.1.49). Catalysed by hydroxymethylpyrimidine kinase / phosphomethylpyrimidine kinase / thiamine-phosphate diphosphorylase: thiD.
3) 4-Amino-2-methyl-5-(phosphooxymethyl)pyrimidine => 4-Amino-5-hydroxymethyl-2-methylpyrimidine diphosphate. Reaction R04509 (thiD), as in step 4 of module M00896.
4) 4-Amino-5-hydroxymethyl-2-methylpyrimidine diphosphate + 4-Methyl-5-(2-phosphooxyethyl)thiazole => Thiamin monophosphate. 4-Amino-5-hydroxymethyl-2-methylpyrimidine diphosphate + 4-Methyl-5-(2-phosphooxyethyl)thiazole <=> Diphosphate + Thiamin monophosphate (R03223, EC 2.5.1.3). Catalysed by hydroxymethylpyrimidine kinase / phosphomethylpyrimidine kinase / thiamine-phosphate diphosphorylase: thiD; thiamine-phosphate diphosphorylase: D1868_08915.

Further reactions
- Adenylyl-[sulfur-carrier protein] => Thiocarboxy-[sulfur-carrier protein]. [Enzyme]-S-sulfanylcysteine + Adenylyl-[sulfur-carrier protein] + Reduced acceptor <=> AMP + Thiocarboxy-[sulfur-carrier protein] + [Enzyme]-cysteine + Acceptor (R07461, EC 2.8.1.4). Catalysed by tRNA uracil 4-sulfurtransferase: D1868_08830.
- Thiamin diphosphate => Thiamin monophosphate. Thiamin diphosphate + H2O <=> Thiamin monophosphate + Orthophosphate (R00615, EC 3.6.1.15). Catalysed by nucleoside-triphosphatase: D1868_09185.
- Thiamin diphosphate => Thiamin triphosphate. Thiamin diphosphate + ADP <=> Thiamin triphosphate + AMP (R11319, EC 2.7.4.3). Catalysed by adenylate kinase: D1868_02345.
- Thiamine => 4-Amino-5-hydroxymethyl-2-methylpyrimidine + 5-(2-Hydroxyethyl)-4-methylthiazole. Thiamine + H2O <=> 4-Amino-5-hydroxymethyl-2-methylpyrimidine + 5-(2-Hydroxyethyl)-4-methylthiazole + H+ (R02133, EC 3.5.99.2). Catalysed by thiaminase (transcriptional activator TenA): tenA (D1868_04000), D1868_07490.
- 4-Amino-5-aminomethyl-2-methylpyrimidine => 4-Amino-5-hydroxymethyl-2-methylpyrimidine. 4-Amino-5-aminomethyl-2-methylpyrimidine + H2O <=> 4-Amino-5-hydroxymethyl-2-methylpyrimidine + Ammonia (R09993, EC 3.5.99.2). Catalysed by thiaminase (transcriptional activator TenA): tenA, D1868_07490.

Modules complete in this genome
- Thiamine biosynthesis, archaea, AIR (+ NAD+) => TMP/TPP (M00896)
